A KEGG organism pathway
Organism: Pelosinus sp. UFO1 (Prokaryotes > Bacteria > other Bacillota > Pelosinus)
The steps and any description are KEGG's general ones. This genome's genes are matched to them by orthology.

Reactions:
- D-Glucose 1-phosphate => dTDP-glucose. dTTP + D-Glucose 1-phosphate <=> Diphosphate + dTDP-glucose (R02328, EC 2.7.7.24). Catalysed by glucose-1-phosphate thymidylyltransferase: UFO1_4170.
- dTDP-glucose => dTDP-4-oxo-6-deoxy-D-glucose. dTDP-glucose <=> dTDP-4-oxo-6-deoxy-D-glucose + H2O (R06513, EC 4.2.1.46). Catalysed by dTDP-glucose 4,6-dehydratase: UFO1_4171.

Name of this pathway: Acarbose and validamycin biosynthesis - Pelosinus sp. UFO1
KEGG pathway puf00525
Class: Metabolism > Biosynthesis of other secondary metabolites
